L-phenylalanine biosynthesis in Falsiroseomonas algicola

Class: Amino-acid biosynthesis. Proteins placed by automatic annotation (unreviewed entries).

Sub-pathway: phenylpyruvate from prephenate
Step 1 of 1: prephenate dehydratase (EC 4.2.1.51). Genes: G3576_15815 (A0A6M1LMA2)
  prephenate + H(+) = 3-phenylpyruvate + CO2 + H2O [RHEA:21648]
